Enterobactin biosynthesis in Sulfitobacter guttiformis

Class: Siderophore biosynthesis. Proteins placed by automatic annotation (unreviewed entries).

Member. Genes: C8N30_0422 (A0A420DNW4)
  apo-[peptidyl-carrier protein] + CoA = holo-[peptidyl-carrier protein] + adenosine 3',5'-bisphosphate + H(+) [RHEA:46228]
  apo-[aryl-carrier protein] + CoA = holo-[aryl-carrier protein] + adenosine 3',5'-bisphosphate + H(+) [RHEA:48404]
